One subsystem of EMBL GEMs Sphingomonas indica Dd16, a genome-scale metabolic model of Sphingomonas indica Dd16: 15 reactions and 9 genes.
The model file names no subsystems; reactions are grouped by the subsystem or pathway that their identifiers have in BiGG, VMH, KEGG or MetaCyc, so a group may be only a fragment of its pathway.

1. 3-hydroxyisobutyryl-CoA hydrolase, EC 3.1.2.4
   H2O + (S)-3-Hydroxyisobutyryl-CoA => CoA + H+ + 3-Hydroxy-2-methylpropanoate  (cytosol)

2. 3-hydroxyisobutyrate dehydrogenase, EC 1.1.1.35
   NAD+ + 3-Hydroxy-2-methylpropanoate => H+ + NADH + (S)-Methylmalonate semialdehyde  (cytosol)
   Genes: WP_085219253.1

3. Acetolactate synthase, EC 2.2.1.6
   H+ + 2 Pyruvate => (S)-2-Acetolactate + CO2  (cytosol)

4. Ketol-acid reductoisomerase (2,3-dihydroxy-3-methylbutanoate), EC 1.1.1.86
   (R)-2,3-Dihydroxy-3-methylbutanoate + NADP+ <=> (S)-2-Acetolactate + H+ + NADPH  (cytosol)
   Genes: WP_085219223.1

5. Acyl CoA dehydrogenase  isobutyryl CoA, EC 1.3.99.2
   O2 + 2 Isobutyryl-CoA => 2 H2O + 2 2-Methylprop-2-enoyl-CoA  (cytosol)
   Genes: WP_085218433.1

6. Dihydroxy-acid dehydratase (2,3-dihydroxy-3-methylbutanoate), EC 4.2.1.9
   (R)-2,3-Dihydroxy-3-methylbutanoate => 3-Methyl-2-oxobutanoate + H2O  (cytosol)
   Genes: WP_085218450.1

7. Valine dehydrogenase, EC 1.4.1.23, 1.4.1.9
   H2O + NAD+ + L-Valine <=> 3-Methyl-2-oxobutanoate + H+ + NADH + Ammonium  (cytosol)
   Genes: WP_085218972.1

8. Valine transaminase, EC 2.6.1.6
   2-Oxoglutarate + L-Valine <=> 3-Methyl-2-oxobutanoate + L-Glutamate  (cytosol)
   Genes: WP_085218239.1

9. Isoleucine transaminase, EC 2.6.1.42
   2-Oxoglutarate + L-Isoleucine <=> (S)-3-Methyl-2-oxopentanoate + L-Glutamate  (cytosol)
   Genes: WP_085218239.1

10. Leucine transaminase (irreversible), EC 2.6.1.67
   4-Methyl-2-oxopentanoate + L-Glutamate => 2-Oxoglutarate + L-Leucine  (cytosol)
   Genes: WP_085218239.1 or WP_085218430.1

11. L leucine dehydrogenase, EC 1.4.1.9
   H2O + L-Leucine + NAD+ <=> 4-Methyl-2-oxopentanoate + H+ + NADH + Ammonium  (cytosol)
   Genes: WP_085218972.1

12. L-threonine deaminase, EC 4.3.1.19
   L-Threonine => 2-Oxobutanoate + Ammonium  (cytosol)
   Genes: WP_085216956.1 or WP_085217923.1

13. 2-aceto-2-hydroxybutanoate synthase, EC 2.2.1.6
   2-Oxobutanoate + H+ + Pyruvate => (S)-2-Aceto-2-hydroxybutanoate + CO2  (cytosol)

14. Ketol-acid reductoisomerase (2-Acetolactate), EC 1.1.1.86
   (S)-2-Aceto-2-hydroxybutanoate + H+ + NADPH <=> (R)-2,3-Dihydroxy-3-methylpentanoate + NADP+  (cytosol)
   Genes: WP_085219223.1

15. Dihydroxy-acid dehydratase (2,3-dihydroxy-3-methylpentanoate), EC 4.2.1.9
   (R)-2,3-Dihydroxy-3-methylpentanoate => (S)-3-Methyl-2-oxopentanoate + H2O  (cytosol)
   Genes: WP_085218450.1

Subsystem: Valine, leucine, and isoleucine metabolism